L-methionine biosynthesis via de novo pathway in Desulfitobacterium dehalogenans ATCC 51507

Class: Amino-acid biosynthesis. Proteins placed by automatic annotation (unreviewed entries).

Sub-pathway: L-homoserine from L-aspartate
Step 1 of 3: aspartate kinase (EC 2.7.2.4). Genes: Desde_3066 (I4ABM5)
  L-aspartate + ATP = 4-phospho-L-aspartate + ADP [RHEA:23776]
Step 2 of 3: aspartate-semialdehyde dehydrogenase (EC 1.2.1.11). Genes: asd (Desde_3067, I4ABM6)
  L-aspartate 4-semialdehyde + phosphate + NADP(+) = 4-phospho-L-aspartate + NADPH + H(+) [RHEA:24284]
Step 3 of 3: homoserine dehydrogenase (EC 1.1.1.3). Genes: Desde_1306 (I4A6Z8), Desde_1970 (I4A8S3)
  L-homoserine + NADP(+) = L-aspartate 4-semialdehyde + NADPH + H(+) [RHEA:15761]

Sub-pathway: O-acetyl-L-homoserine from L-homoserine
Step 1 of 1: homoserine O-acetyltransferase (EC 2.3.1.31). Genes: metAA (Desde_3934, I4AE16)
  L-homoserine + acetyl-CoA = O-acetyl-L-homoserine + CoA [RHEA:13701]
